# O-Antigen repeat unit biosynthesis - Nocardia cyriacigeorgica
KEGG pathway ncy00542
Organism: Nocardia cyriacigeorgica (Prokaryotes > Bacteria > Actinomycetota > Nocardia)
Genes are placed on KEGG's reference pathway by orthology. The organism may not use every step.
Class: Metabolism > Glycan biosynthesis and metabolism

[Genes]
- rfe (NOCYR_1128): UNDECAPAPRENYL-PHOSPHATE ALPHA-N-ACETYLGLUCOSAMINYLTRANSFERASE RFE (UDP-GlcNAc TRANSFERASE) [K02851; EC 2.7.8.33, 2.7.8.35]
